One subsystem of EMBL GEMs Zhongshania aliphaticivorans SM2, a genome-scale metabolic model of Zhongshania aliphaticivorans SM2: 3 reactions and 2 genes.
The model file names no subsystems; reactions are grouped by the subsystem or pathway that their identifiers have in BiGG, VMH, KEGG or MetaCyc, so a group may be only a fragment of its pathway.

1. Dihydroxy acid dehydratase  2 3 dihydroxy 3 methylpentanoate
   (R)-2,3-Dihydroxy-3-methylpentanoate → H2O + R 2 Oxo 3 methylpentanoate  (cytosol)

2. Isoleucine dehydrogenase, EC 1.4.1.20, 1.4.1.9
   H2O + L-Isoleucine + NAD+ ⇌ H+ + NADH + Ammonium + R 2 Oxo 3 methylpentanoate  (cytosol)
   Genes: AZF00_RS05810

3. Histidinol phosphate transaminase, EC 2.6.1.9
   L-Glutamate + 3-(Imidazol-4-yl)-2-oxopropyl phosphate → 2-Oxoglutarate + H+ + L-Histidinol phosphate  (cytosol)
   Genes: hisC

Subsystem: Amino acids and related molecules